Pathway: Phenylalanine metabolism - Pseudodesulfovibrio profundus
KEGG pathway pprf00360
Organism: Pseudodesulfovibrio profundus (Prokaryotes > Bacteria > Thermodesulfobacteriota > Pseudodesulfovibrio)
Genes are placed on KEGG's reference pathway by orthology. The organism may not use every step.
Class: Metabolism > Amino acid metabolism

## Reactions
* Phenylacetic acid => Phenylacetyl-CoA. ATP + Phenylacetic acid + CoA <=> AMP + Diphosphate + Phenylacetyl-CoA (R02539, EC 6.2.1.30). Catalysed by phenylacetate-CoA ligase: paaK (DPRO_1856), paaK (DPRO_0895).
* Phenylpyruvate <=> L-Phenylalanine. L-Phenylalanine + 2-Oxoglutarate <=> Phenylpyruvate + L-Glutamate (R00694, EC 2.6.1.1, 2.6.1.9). Catalysed by aspartate aminotransferase: aspC (DPRO_1557); histidinol-phosphate aminotransferase: hisC (DPRO_1634); aspartate aminotransferase: yhdR (DPRO_2629).
* Phenylpyruvate <=> 2-Hydroxy-3-phenylpropenoate (R01378, EC 5.3.2.1). Catalysed by phenylpyruvate tautomerase: DPRO_1243.

## Compounds on the reference map, across all species
Pyruvate; Acetyl-CoA; Succinate; L-Phenylalanine; L-Tyrosine; Acetaldehyde; Succinyl-CoA; Fumarate; Phenylpyruvate; trans-Cinnamate; Benzoyl-CoA; Phenylacetyl-CoA; 2-Hydroxy-2,4-pentadienoate; Phenylacetaldehyde; 4-Hydroxyphenylacetate; 3-(2-Hydroxyphenyl)propanoate; trans-2-Hydroxycinnamate; alpha-Oxo-benzeneacetic acid; 3-Oxoadipyl-CoA; D-Phenylalanine; 2-Phenylacetamide; 2-Hydroxy-3-phenylpropenoate; N-Acetyl-L-phenylalanine; 4-Hydroxy-2-oxopentanoate; 3-(2,3-Dihydroxyphenyl)propanoate; Phenylacetylglutamine; 2-Hydroxy-6-oxonona-2,4-diene-1,9-dioate; Phenethylamine; 3-Hydroxyphenylacetate; Phenylacetylglycine; Phenyllactate; Phenylpropanoate; 2-Hydroxyphenylacetate; Phenylethyl alcohol; 2,6-Dihydroxyphenylacetate; Phenylacetic acid; 3-(3-Hydroxyphenyl)propanoic acid; cis-3-(Carboxy-ethyl)-3,5-cyclo-hexadiene-1,2-diol; trans-3-Hydroxycinnamate; cis-3-(3-Carboxyethenyl)-3,5-cyclohexadiene-1,2-diol; trans-2,3-Dihydroxycinnamate; 2-Hydroxy-6-ketononatrienedioate; 5-Carboxy-2-pentenoyl-CoA; (3S)-3-Hydroxyadipyl-CoA; Phenylglyoxylyl-CoA; 3-Oxo-5,6-dehydrosuberyl-CoA; 3-Oxo-5,6-dehydrosuberyl-CoA semialdehyde; 2-Oxepin-2(3H)-ylideneacetyl-CoA; 2-(1,2-Epoxy-1,2-dihydrophenyl)acetyl-CoA

## Related pathways
* Glycolysis / Gluconeogenesis; Citrate cycle (TCA cycle); Tyrosine metabolism; Phenylalanine, tyrosine and tryptophan biosynthesis
